Organism: Halopseudomonas phragmitis. Proteins placed by automatic annotation (unreviewed entries).

Sub-pathway: AMP from IMP
Step 1 of 2: adenylosuccinate synthase (EC 6.3.4.4). Genes: purA (BVH74_08935, A0A1V0B4M6)
  IMP + L-aspartate + GTP = N(6)-(1,2-dicarboxyethyl)-AMP + GDP + phosphate + 2 H(+) [RHEA:15753]
Step 2 of 2: adenylosuccinate lyase (EC 4.3.2.2). Genes: BVH74_14065 (A0A1V0B7C0)
  (2S)-2-[5-amino-1-(5-phospho-beta-D-ribosyl)imidazole-4-carboxamido]succinate = 5-amino-1-(5-phospho-beta-D-ribosyl)imidazole-4-carboxamide + fumarate [RHEA:23920]
  N(6)-(1,2-dicarboxyethyl)-AMP = fumarate + AMP [RHEA:16853]

Pathway: AMP biosynthesis via de novo pathway (purine metabolism) in Halopseudomonas phragmitis.
